MapMan bin: Phytohormone action > salicylic acid > perception and signal transduction
Species: Beta vulgaris
Database: MapMan bin assignment (PLAZA 5.0)
Identifier: 11.8.2
Parent bin: Phytohormone action > salicylic acid
Child terms with annotated genes: Phytohormone action > salicylic acid > perception and signal transduction > receptor protein (NPR1) (1)

Phytohormone action > salicylic acid > perception and signal transduction > receptor protein (NPR1) (1):
EL10Ac8g19183
